Candidatus Pseudothioglobus singularis PS1

Carbohydrate-active enzymes of this genome, by CAZy family (locus or protein name [GenBank protein]).
Taxonomy ID: 1125411
Lineage: cellular organisms; Bacteria; Pseudomonadati; Pseudomonadota; Gammaproteobacteria; Gammaproteobacteria incertae sedis; Candidatus Pseudothioglobaceae; Candidatus Pseudothioglobus; Candidatus Pseudothioglobus singularis
Glycoside Hydrolases (GH) in 8 proteins; GlycosylTransferases (GT) in 21 proteins; Carbohydrate Esterases (CE) in 3 proteins; Carbohydrate-Binding Modules (CBM) in 1 proteins

GH20 (1): W908_08175 [ALE02499.1]
GH23+CBM50+CBM50+CBM50 (1): W908_02560 [ALE01582.1]
GH36 (1): W908_05230 [ALE02003.1]
GH42 (1): W908_05200 [ALE01997.1]
GH103 (1): W908_08475 [ALE02536.1]
GH188 (1): W908_05170 [ALE01992.1]
GHnc (2): W908_07355 [ALE02350.1]; W908_06030 [ALE02129.1]
GT2 (4): W908_07120 [ALE02315.1]; W908_07125 [ALE02316.1]; W908_07005 [ALE02768.1]; W908_07015 [ALE02770.1]
GT4 (1): W908_06975 [ALE02295.1]
GT9 (5): W908_07135 [ALE02318.1]; W908_07170 [ALE02320.1]; W908_07155 [ALE02773.1]; W908_07160 [ALE02774.1]; W908_07110 [ALE02313.1]
GT19 (1): W908_00735 [ALE01266.1]
GT28 (1): W908_04015 [ALE01814.1]
GT30 (1): W908_03040 [ALE01657.1]
GT41 (3): W908_06400 [ALE02196.1]; W908_06395 [ALE02752.1]; W908_06390 [ALE02195.1]
GT51 (1): W908_05960 [ALE02747.1]
GT119 (2): W908_03820 [ALE01779.1]; W908_04020 [ALE01815.1]
GT121 (1): W908_07140 [ALE02772.1]
GTnc (1): W908_07115 [ALE02314.1]
CE4 (1): W908_05340 [ALE02022.1]
CE9 (1): W908_08185 [ALE02501.1]
CE11 (1): W908_03555 (LpxC) [ALE01728.1]